Lipoprotein biosynthesis (N-acyl transfer) in Pseudoalteromonas peptidolytica F12-50-A1

Class: Protein modification. Proteins placed by automatic annotation (unreviewed entries).

Member: apolipoprotein N-acyltransferase (EC 2.3.1.269). Genes: lnt (PPEP_a2046, A0A8I0T5N0)
  N-terminal S-1,2-diacyl-sn-glyceryl-L-cysteinyl-[lipoprotein] + a glycerophospholipid = N-acyl-S-1,2-diacyl-sn-glyceryl-L-cysteinyl-[lipoprotein] + a 2-acyl-sn-glycero-3-phospholipid + H(+) [RHEA:48228]
